Organism: Vallitalea pronyensis. Proteins placed by automatic annotation (unreviewed entries).

Member: anhydro-N-acetylmuramic acid kinase (EC 2.7.1.170). Genes: anmK (HZI73_12325, A0A8J8MQQ7)
  1,6-anhydro-N-acetyl-beta-muramate + ATP + H2O = N-acetyl-D-muramate 6-phosphate + ADP + H(+) [RHEA:24952]

Pathway: peptidoglycan recycling (cell wall biogenesis) in Vallitalea pronyensis.
